Selenocysteinyl-tRNA(Sec) biosynthesis in Caulobacter henricii

Class: Aminoacyl-tRNA biosynthesis. Proteins placed by automatic annotation (unreviewed entries).

Sub-pathway: L-seryl-tRNA(Sec) from L-serine and tRNA(Sec)
Step 1 of 1: serine--tRNA ligase (EC 6.1.1.11). Genes: serS (AQ619_11300, A0A0P0P177)
  tRNA(Sec) + L-serine + ATP = L-seryl-tRNA(Sec) + AMP + diphosphate + H(+) [RHEA:42580]
  tRNA(Ser) + L-serine + ATP = L-seryl-tRNA(Ser) + AMP + diphosphate + H(+) [RHEA:12292]
